LPS core biosynthesis in Halocynthiibacter styelae

Class: Bacterial outer membrane biogenesis. Proteins placed by automatic annotation (unreviewed entries).

Member: lipid IVA 3-deoxy-D-manno-octulosonic acid transferase (EC 2.4.99.12). Genes: H1D41_14040 (A0A8J7IXM3), H1D41_09470 (A0A8J7LQ59)
  lipid IVA (E. coli) + CMP-3-deoxy-beta-D-manno-octulosonate = alpha-Kdo-(2->6)-lipid IVA (E. coli) + CMP + H(+) [RHEA:28066]
Member: 3-deoxy-D-manno-octulosonic acid kinase (EC 2.7.1.166). Genes: kdkA (H1D41_09485, A0A8J7LKE7)
  an alpha-Kdo-(2->6)-lipid IVA + ATP = a 4-O-phospho-alpha-Kdo-(2->6)-lipid IVA + ADP + H(+) [RHEA:74271]
